Pathway: Quorum sensing - Entomospira entomophila
KEGG pathway eet02024
Organism: Entomospira entomophila (Prokaryotes > Bacteria > Spirochaetota > Entomospira)
Projected from a reference pathway through KEGG orthologs, so not all of it need apply to this organism.
Only part of this genome's gene assignments is listed here.
Class: Cellular Processes > Cellular community - prokaryotes

Quorum sensing (QS) is a regulatory system that allows bacteria to share information about cell density and adjust gene expression accordingly. All QS bacteria produce and release chemical signal molecules called autoinducers (AIs) that increase in concentration as a function of cell density. The most commonly studied AIs belong to one of the following three categories: acylated homoserine lactones, also referred to as AI-1, used by Gram-negative bacteria; peptide signals, used by Gram-positive bacteria; and AI-2, used by both Gram-negative and Gram-positive bacteria. QS can be divided into at least 4 steps: production of AIs by the bacterial cell; release of AIs, either actively or passively, into the surrounding environment; recognition of AIs by specific receptors; and leading to changes in gene regulation once they exceed a threshold concentration. The processes controlled by QS include virulence, competence, conjugation, antibiotic production, motility, sporulation, and biofilm formation.

Genes
secA (PVA45_00895): preprotein translocase subunit SecA [K03070; EC 7.4.2.8]
secE (PVA45_02185): preprotein translocase subunit SecE [K03073]
secG (PVA45_04105): preprotein translocase subunit SecG [K03075]
secY (PVA45_01740): preprotein translocase subunit SecY [K03076]
ffh (PVA45_06215): signal recognition particle subunit SRP54 [K03106; EC 3.6.5.4]
ftsY (PVA45_04795): fused signal recognition particle receptor [K03110]
yajC (PVA45_03670): preprotein translocase subunit YajC [K03210]
yidC (PVA45_03650): YidC/Oxa1 family membrane protein insertase [K03217]
secD (PVA45_03675): SecD/SecF fusion protein [K12257]
PVA45_00765: peptide ABC transporter substrate-binding protein [K15580]
